phaeogem Chrysoparadoxa australica: pyrimidine deoxyribonucleotides de novo biosynthesis IV
Organism: Chrysoparadoxa australica
5 reactions and 52 genes.

- CDP + a reduced thioredoxin → H2O + dCDP + an oxidized thioredoxin in the cytosol. CDPREDUCT-RXN, encoded by (C_australica_Contig_971_8_3) or (C_australica_Contig_1819_2_1) or (C_australica_Contig_1388_6_1) or (C_australica_Contig_467_8_2) or (C_australica_Contig_1582_3_1) or (C_australica_Contig_312_4_1) or (C_australica_Contig_731_5_2) or (C_australica_Contig_8050_1_1) or (C_australica_Contig_9074_1_1) or (C_australica_Contig_11732_1_1) or (C_australica_Contig_2640_1_1) or (C_australica_Contig_6247_1_1) or (C_australica_Contig_1158_3_2 and C_australica_Contig_1843_2_1) or (C_australica_Contig_23_37_1) or (C_australica_Contig_3846_1_1) or (C_australica_Contig_9528_1_1) or (C_australica_Contig_8335_1_1) or (C_australica_Contig_7203_1_1) or (C_australica_Contig_12291_1_1).
- ATP + dCDP → ADP + dCTP in the cytosol. nucleoside diphosphate kinase, encoded by (C_australica_Contig_1388_6_1) or (C_australica_Contig_1582_3_1) or (C_australica_Contig_814_1_4) or (C_australica_Contig_128_12_1) or (C_australica_Contig_981_2_5) or (C_australica_Contig_624_8_1) or (C_australica_Contig_900_2_1) or (C_australica_Contig_353_20_1) or (C_australica_Contig_480_2_1) or (C_australica_Contig_874_3_1) or (C_australica_Contig_297_5_2) or (C_australica_Contig_484_10_3) or (C_australica_Contig_731_5_2) or (C_australica_Contig_814_1_4 and C_australica_Contig_128_12_1) or (C_australica_Contig_95_8_2) or (C_australica_Contig_623_5_1) or (C_australica_Contig_1903_2_1) or (C_australica_Contig_1329_2_1) or (C_australica_Contig_416_2_1) or (C_australica_Contig_379_2_1).
- a 5,10-methylenetetrahydrofolate + dUMP → dTMP + a 7,8-dihydrofolate in the cytosol. 5,10-Methylenetetrahydrofolate:dUMP C-methyltransferase, encoded by (C_australica_Contig_690_7_2) or (C_australica_Contig_1029_2_1) or (C_australica_Contig_3664_1_1) or (C_australica_Contig_18608_1_1) or (C_australica_Contig_16273_1_1 and C_australica_Contig_9172_1_1) or (C_australica_Contig_304_9_2) or (C_australica_Contig_2554_1_1) or (C_australica_Contig_3664_1_1 and C_australica_Contig_65_21_4) or (C_australica_Contig_16273_1_1 and C_australica_Contig_690_7_2 and C_australica_Contig_9172_1_1 and C_australica_Contig_18608_1_1) or (C_australica_Contig_529_12_2) or (C_australica_Contig_16273_1_1 and C_australica_Contig_9172_1_1 and C_australica_Contig_18608_1_1) or (C_australica_Contig_189_18_2).
- ATP + dTMP → ADP + dTDP in the cytosol. ATP:dTMP phosphotransferase, encoded by (C_australica_Contig_1428_4_1) or (C_australica_Contig_1519_5_1) or (C_australica_Contig_11729_1_1 and C_australica_Contig_306_2_1) or (C_australica_Contig_2231_3_1) or (C_australica_Contig_11729_1_1 and C_australica_Contig_1519_5_1 and C_australica_Contig_306_2_1).
- ATP + dTDP → dTTP + ADP in the cytosol. nucleoside diphosphate kinase, encoded by (C_australica_Contig_814_1_4 and C_australica_Contig_128_12_1) or (C_australica_Contig_297_5_2) or (C_australica_Contig_981_2_5) or (C_australica_Contig_900_2_1) or (C_australica_Contig_814_1_4) or (C_australica_Contig_95_8_2) or (C_australica_Contig_1582_3_1) or (C_australica_Contig_353_20_1) or (C_australica_Contig_480_2_1) or (C_australica_Contig_624_8_1) or (C_australica_Contig_484_10_3) or (C_australica_Contig_874_3_1) or (C_australica_Contig_1388_6_1) or (C_australica_Contig_731_5_2) or (C_australica_Contig_128_12_1) or (C_australica_Contig_623_5_1) or (C_australica_Contig_1903_2_1) or (C_australica_Contig_1329_2_1) or (C_australica_Contig_416_2_1) or (C_australica_Contig_379_2_1).